Pathway: Citrate cycle (TCA cycle) - Thermocrinis ruber
KEGG pathway trd00020
Organism: Thermocrinis ruber (Prokaryotes > Bacteria > Aquificota > Thermocrinis)
Projected from a reference pathway through KEGG orthologs, so not all of it need apply to this organism.
Class: Metabolism > Carbohydrate metabolism

The citrate cycle (TCA cycle, Krebs cycle) is an important aerobic pathway for the final steps of the oxidation of carbohydrates and fatty acids. The cycle starts with acetyl-CoA, the activated form of acetate, derived from glycolysis and pyruvate oxidation for carbohydrates and from beta oxidation of fatty acids. The two-carbon acetyl group in acetyl-CoA is transferred to the four-carbon compound of oxaloacetate to form the six-carbon compound of citrate. In a series of reactions two carbons in citrate are oxidized to CO2 and the reaction pathway supplies NADH for use in the oxidative phosphorylation and other metabolic processes. The pathway also supplies important precursor metabolites including 2-oxoglutarate. At the end of the cycle the remaining four-carbon part is transformed back to oxaloacetate. According to the genome sequence data, many organisms seem to lack genes for the full cycle, but contain genes for specific segments.

[Citrate cycle (TCA cycle, Krebs cycle) (module M00009, partly present)]
Step 1: Acetyl-CoA + Oxaloacetate <=> Citrate. Reaction R00351. No gene is listed for this step.
Step 2: Citrate <=> Isocitrate. Citrate <=> cis-Aconitate + H2O (R01325, EC 4.2.1.3). Catalysed by aconitate hydratase: THERU_05280. Then: Isocitrate <=> cis-Aconitate + H2O (R01900, EC 4.2.1.3). Catalysed by aconitate hydratase: THERU_05280. Alternatively: Citrate <=> Isocitrate (R01324, EC 4.2.1.3). Catalysed by aconitate hydratase: THERU_05280.
Step 3: Isocitrate => 2-Oxoglutarate. Isocitrate + NADP+ <=> Oxalosuccinate + NADPH + H+ (R01899, EC 1.1.1.42). Catalysed by isocitrate dehydrogenase: THERU_08440. Then: Oxalosuccinate <=> 2-Oxoglutarate + CO2 (R00268, EC 1.1.1.42). Catalysed by isocitrate dehydrogenase: THERU_08440. Alternatively: Isocitrate + NADP+ <=> 2-Oxoglutarate + CO2 + NADPH + H+ (R00267, EC 1.1.1.42). Catalysed by isocitrate dehydrogenase: THERU_08440.
Step 4: 2-Oxoglutarate + Enzyme N6-(lipoyl)lysine => [Dihydrolipoyllysine-residue succinyltransferase] S-succinyldihydrolipoyllysine. Reaction R00621 then R03316 or R01700. No gene is listed for this step.
Step 5: [Dihydrolipoyllysine-residue succinyltransferase] S-succinyldihydrolipoyllysine <=> Succinyl-CoA + Enzyme N6-(dihydrolipoyl)lysine. Reaction R02570. No gene is listed for this step.
Step 6: Enzyme N6-(dihydrolipoyl)lysine <=> Enzyme N6-(lipoyl)lysine. Enzyme N6-(dihydrolipoyl)lysine + NAD+ <=> Enzyme N6-(lipoyl)lysine + NADH + H+ (R07618, EC 1.8.1.4). Catalysed by dihydrolipoyl dehydrogenase: THERU_00880.
Step 7: Succinyl-CoA <=> Succinate. ATP + Succinate + CoA <=> ADP + Orthophosphate + Succinyl-CoA (R00405, EC 6.2.1.5). Catalysed by succinyl-CoA synthetase alpha subunit: THERU_06690; succinyl-CoA synthetase beta subunit: sucC (THERU_02575).
Step 8: Succinate <=> Fumarate. Reaction R02164. No gene is listed for this step.
Step 9: Fumarate <=> (S)-Malate. (S)-Malate <=> Fumarate + H2O (R01082, EC 4.2.1.2). Catalysed by fumarate hydratase subunit alpha: THERU_07135; fumarate hydratase subunit beta: THERU_03435.
Step 10: (S)-Malate <=> Oxaloacetate. (S)-Malate + NAD+ <=> Oxaloacetate + NADH + H+ (R00342, EC 1.1.1.37). Catalysed by malate dehydrogenase: THERU_05285.

[Further reactions]
* Pyruvate <=> Acetyl-CoA. 2 Reduced ferredoxin + Acetyl-CoA + CO2 + 2 H+ <=> 2 Oxidized ferredoxin + Pyruvate + CoA (R01196, EC 1.2.7.1). Catalysed by pyruvate ferredoxin oxidoreductase alpha subunit: THERU_03295, THERU_06515; pyruvate ferredoxin oxidoreductase beta subunit: THERU_03300, THERU_06520; pyruvate ferredoxin oxidoreductase gamma subunit: THERU_03305, THERU_06525.
* Pyruvate => Oxaloacetate. ATP + Pyruvate + HCO3- <=> ADP + Orthophosphate + Oxaloacetate (R00344, EC 6.4.1.1). Catalysed by pyruvate carboxylase subunit A: THERU_05445; pyruvate carboxylase subunit B: THERU_07945.

[Compounds on the reference map, across all species]
Pyruvate; Acetyl-CoA; 2-Oxoglutarate; Oxaloacetate; Succinate; Thiamin diphosphate; Phosphoenolpyruvate; Succinyl-CoA; Fumarate; (S)-Malate; Citrate; Isocitrate; cis-Aconitate; 2-(alpha-Hydroxyethyl)thiamine diphosphate; Oxalosuccinate; 3-Carboxy-1-hydroxypropyl-ThPP; Enzyme N6-(lipoyl)lysine; Enzyme N6-(dihydrolipoyl)lysine; [Dihydrolipoyllysine-residue succinyltransferase] S-succinyldihydrolipoyllysine; [Dihydrolipoyllysine-residue acetyltransferase] S-acetyldihydrolipoyllysine

[Related pathways]
* Glycolysis / Gluconeogenesis; Ascorbate and aldarate metabolism; Fatty acid biosynthesis; Oxidative phosphorylation; Arginine biosynthesis; Alanine, aspartate and glutamate metabolism; Valine, leucine and isoleucine degradation; Tyrosine metabolism; D-Amino acid metabolism; Glyoxylate and dicarboxylate metabolism
